A KEGG organism pathway
Organism: Lactococcus allomyrinae (Prokaryotes > Bacteria > Bacilli > Lactococcus)
Genes are placed on KEGG's reference pathway by orthology. The organism may not use every step.

[Reaction sequence 1]
(1) L-Serine => O-Acetyl-L-serine. L-Serine + Acetyl-CoA <=> O-Acetyl-L-serine + CoA (R00586, EC 2.3.1.30). Catalysed by serine O-acetyltransferase: cysE (D7I46_07220).
(2) O-Acetyl-L-serine + Hydrogen sulfide => L-Cysteine. O-Acetyl-L-serine + Hydrogen sulfide <=> L-Cysteine + Acetate (R00897, EC 2.5.1.47). Catalysed by cysteine synthase: cysK (D7I46_02540), cysK (D7I46_00040).

[Further reactions]
  Thiosulfate => Tetrathionate. 2 Thiosulfate + Decylubiquinone <=> Tetrathionate + Decylubiquinol (R07177, EC 1.8.5.2). Catalysed by thiosulfate dehydrogenase (quinone) large subunit: D7I46_06450, D7I46_06470.
  3'-Phosphoadenylyl sulfate => Adenylyl sulfate. 3'-Phosphoadenylyl sulfate + H2O <=> Adenylyl sulfate + Orthophosphate (R00508, EC 3.1.3.7). Catalysed by bifunctional oligoribonuclease and PAP phosphatase NrnA: D7I46_01700.
  O-Succinyl-L-homoserine + Hydrogen sulfide => Succinate + L-Homocysteine. O-Succinyl-L-homoserine + Hydrogen sulfide <=> L-Homocysteine + Succinate (R01288, EC 2.5.1.48). Catalysed by cystathionine gamma-synthase: D7I46_07670.
  L-Homoserine => O-Succinyl-L-homoserine. Succinyl-CoA + L-Homoserine <=> CoA + O-Succinyl-L-homoserine (R01777, EC 2.3.1.46). Catalysed by homoserine O-succinyltransferase/O-acetyltransferase: D7I46_07675.

This pathway is Sulfur metabolism - Lactococcus allomyrinae.
KEGG pathway lact00920
Class: Metabolism > Energy metabolism

[Modules complete in this genome]
  Cysteine biosynthesis, serine => cysteine (M00021)
